A KEGG organism pathway
Organism: Klebsiella grimontii (Prokaryotes > Bacteria > Enterobacteria > Klebsiella)
Projected from a reference pathway through KEGG orthologs, so not all of it need apply to this organism.

[Reactions]
UDP-N-acetyl-alpha-D-glucosamine => UDP-N-acetyl-3-(1-carboxyvinyl)-D-glucosamine. Phosphoenolpyruvate + UDP-N-acetyl-alpha-D-glucosamine <=> UDP-N-acetyl-3-(1-carboxyvinyl)-D-glucosamine + Orthophosphate (R00660, EC 2.5.1.7). Catalysed by UDP-N-acetylglucosamine 1-carboxyvinyltransferase: murA (JJJ10_02790).
UDP-N-acetyl-3-(1-carboxyvinyl)-D-glucosamine => UDP-N-acetylmuramate. UDP-N-acetylmuramate + NAD+ <=> UDP-N-acetyl-3-(1-carboxyvinyl)-D-glucosamine + NADH + H+ (R03191, EC 1.3.1.98). Catalysed by UDP-N-acetylmuramate dehydrogenase: murB (JJJ10_26410).
UDP-N-acetylmuramate => UDP-N-acetylmuramoyl-L-alanine. ATP + UDP-N-acetylmuramate + L-Alanine <=> ADP + Orthophosphate + UDP-N-acetylmuramoyl-L-alanine (R03193, EC 6.3.2.8). Catalysed by UDP-N-acetylmuramate--alanine ligase: murC (JJJ10_23320).
UDP-N-acetylmuramoyl-L-alanine => UDP-N-acetylmuramoyl-L-alanyl-D-glutamate. ATP + UDP-N-acetylmuramoyl-L-alanine + D-Glutamate <=> ADP + Orthophosphate + UDP-N-acetylmuramoyl-L-alanyl-D-glutamate (R02783, EC 6.3.2.9). Catalysed by UDP-N-acetylmuramoylalanine--D-glutamate ligase: murD (JJJ10_23335).
UDP-N-acetylmuramoyl-L-alanyl-gamma-D-glutamyl-L-lysine + D-Alanyl-D-alanine => UDPMurNAc(oyl-L-Ala-D-gamma-Glu-L-Lys-D-Ala-D-Ala). ATP + UDP-N-acetylmuramoyl-L-alanyl-gamma-D-glutamyl-L-lysine + D-Alanyl-D-alanine <=> ADP + Orthophosphate + UDPMurNAc(oyl-L-Ala-D-gamma-Glu-L-Lys-D-Ala-D-Ala) (R04573, EC 6.3.2.10). Catalysed by UDP-N-acetylmuramoyl-tripeptide--D-alanyl-D-alanine ligase: murF (JJJ10_23345).
UDPMurNAc(oyl-L-Ala-D-gamma-Glu-L-Lys-D-Ala-D-Ala) + di-trans,poly-cis-Undecaprenyl phosphate => MurAc(oyl-L-Ala-D-gamma-Glu-L-Lys-D-Ala-D-Ala)-diphospho-undecaprenol. UDPMurNAc(oyl-L-Ala-D-gamma-Glu-L-Lys-D-Ala-D-Ala) + di-trans,poly-cis-Undecaprenyl phosphate <=> UMP + MurAc(oyl-L-Ala-D-gamma-Glu-L-Lys-D-Ala-D-Ala)-diphospho-undecaprenol (R05629, EC 2.7.8.13). Catalysed by phospho-N-acetylmuramoyl-pentapeptide-transferase: mraY (JJJ10_23340).
MurAc(oyl-L-Ala-D-gamma-Glu-L-Lys-D-Ala-D-Ala)-diphospho-undecaprenol => Undecaprenyl-diphospho-N-acetylmuramoyl-(N-acetylglucosamine)-L-alanyl-gamma-D-glutamyl-L-lysyl-D-alanyl-D-alanine. MurAc(oyl-L-Ala-D-gamma-Glu-L-Lys-D-Ala-D-Ala)-diphospho-undecaprenol + UDP-N-acetyl-alpha-D-glucosamine <=> Undecaprenyl-diphospho-N-acetylmuramoyl-(N-acetylglucosamine)-L-alanyl-gamma-D-glutamyl-L-lysyl-D-alanyl-D-alanine + UDP (R05662, EC 2.4.1.227). Catalysed by UDP-N-acetylglucosamine--N-acetylmuramyl-(pentapeptide) pyrophosphoryl-undecaprenol N-acetylglucosamine transferase: murG (JJJ10_23325).
UDP-N-acetylmuramoyl-L-alanyl-D-glutamate => UDP-N-acetylmuramoyl-L-alanyl-gamma-D-glutamyl-meso-2,6-diaminopimelate. ATP + UDP-N-acetylmuramoyl-L-alanyl-D-glutamate + meso-2,6-Diaminoheptanedioate <=> ADP + Orthophosphate + UDP-N-acetylmuramoyl-L-alanyl-gamma-D-glutamyl-meso-2,6-diaminopimelate (R02788, EC 6.3.2.13). Catalysed by UDP-N-acetylmuramoyl-L-alanyl-D-glutamate--2,6-diaminopimelate ligase: murE (JJJ10_23350).
UDP-N-acetylmuramoyl-L-alanyl-gamma-D-glutamyl-meso-2,6-diaminopimelate + D-Alanyl-D-alanine => UDP-N-acetylmuramoyl-L-alanyl-D-glutamyl-6-carboxy-L-lysyl-D-alanyl-D-alanine. ATP + UDP-N-acetylmuramoyl-L-alanyl-gamma-D-glutamyl-meso-2,6-diaminopimelate + D-Alanyl-D-alanine <=> ADP + Orthophosphate + UDP-N-acetylmuramoyl-L-alanyl-D-glutamyl-6-carboxy-L-lysyl-D-alanyl-D-alanine (R04617, EC 6.3.2.10). Catalysed by UDP-N-acetylmuramoyl-tripeptide--D-alanyl-D-alanine ligase: murF.
UDP-N-acetylmuramoyl-L-alanyl-D-glutamyl-6-carboxy-L-lysyl-D-alanyl-D-alanine + di-trans,poly-cis-Undecaprenyl phosphate => Undecaprenyl-diphospho-N-acetylmuramoyl-L-alanyl-D-glutamyl-meso-2,6-diaminopimeloyl-D-alanyl-D-alanine. UDP-N-acetylmuramoyl-L-alanyl-D-glutamyl-6-carboxy-L-lysyl-D-alanyl-D-alanine + di-trans,poly-cis-Undecaprenyl phosphate <=> UMP + Undecaprenyl-diphospho-N-acetylmuramoyl-L-alanyl-D-glutamyl-meso-2,6-diaminopimeloyl-D-alanyl-D-alanine (R05630, EC 2.7.8.13). Catalysed by phospho-N-acetylmuramoyl-pentapeptide-transferase: mraY.
Undecaprenyl-diphospho-N-acetylmuramoyl-L-alanyl-D-glutamyl-meso-2,6-diaminopimeloyl-D-alanyl-D-alanine => Undecaprenyl-diphospho-N-acetylmuramoyl-(N-acetylglucosamine)-L-alanyl-D-glutamyl-meso-2,6-diaminopimeloyl-D-alanyl-D-alanine. Undecaprenyl-diphospho-N-acetylmuramoyl-L-alanyl-D-glutamyl-meso-2,6-diaminopimeloyl-D-alanyl-D-alanine + UDP-N-acetyl-alpha-D-glucosamine <=> Undecaprenyl-diphospho-N-acetylmuramoyl-(N-acetylglucosamine)-L-alanyl-D-glutamyl-meso-2,6-diaminopimeloyl-D-alanyl-D-alanine + UDP (R05032, EC 2.4.1.227). Catalysed by UDP-N-acetylglucosamine--N-acetylmuramyl-(pentapeptide) pyrophosphoryl-undecaprenol N-acetylglucosamine transferase: murG.
UDP-N-acetyl-3-(1-carboxyvinyl)-D-glucosamine => UDP-N-acetylmuramate. UDP-N-acetylmuramate + NADP+ <=> UDP-N-acetyl-3-(1-carboxyvinyl)-D-glucosamine + NADPH + H+ (R03192, EC 1.3.1.98). Catalysed by UDP-N-acetylmuramate dehydrogenase: murB.
D-Alanine <=> D-Alanyl-D-alanine. ATP + 2 D-Alanine <=> ADP + Orthophosphate + D-Alanyl-D-alanine (R01150, EC 6.3.2.4). Catalysed by D-alanine-D-alanine ligase: ddlA (JJJ10_21865), JJJ10_23315.
trans,trans-Farnesyl diphosphate => di-trans,poly-cis-Undecaprenyl diphosphate. trans,trans-Farnesyl diphosphate + 8 Isopentenyl diphosphate <=> di-trans,poly-cis-Undecaprenyl diphosphate + 8 Diphosphate (R06447, EC 2.5.1.31). Catalysed by undecaprenyl diphosphate synthase: ispU (JJJ10_22855).
di-trans,poly-cis-Undecaprenyl diphosphate => di-trans,poly-cis-Undecaprenyl phosphate. di-trans,poly-cis-Undecaprenyl diphosphate + H2O <=> di-trans,poly-cis-Undecaprenyl phosphate + Orthophosphate (R05627, EC 3.6.1.27). Catalysed by undecaprenyl-diphosphatase: bacA (JJJ10_03485); undecaprenyl-diphosphatase: ybjG (JJJ10_18820).

[Other genes on the map]
mtgA (JJJ10_02700): monofunctional biosynthetic peptidoglycan transglycosylase [K03814; EC 2.4.99.28]
mrcA (JJJ10_01920): peptidoglycan glycosyltransferase/peptidoglycan DD-transpeptidase MrcA [K05366; EC 2.4.99.28, 3.4.16.4]
mrcB (JJJ10_22970): bifunctional glycosyl transferase/transpeptidase [K05365; EC 2.4.99.28, 3.4.16.4]
pbpC (JJJ10_07245): peptidoglycan glycosyltransferase PbpC [K05367; EC 2.4.99.28]
ftsW (JJJ10_23330): cell division protein FtsW [K03588; EC 2.4.99.28]
mrdB (JJJ10_20005): peptidoglycan glycosyltransferase MrdB [K05837; EC 2.4.99.28]
mrdA (JJJ10_14375): penicillin-binding protein 2 [K05515; EC 3.4.16.4]
mrdA (JJJ10_20000): peptidoglycan DD-transpeptidase MrdA [K05515; EC 3.4.16.4]
ftsI (JJJ10_11090): peptidoglycan glycosyltransferase FtsI [K03587; EC 3.4.16.4]
JJJ10_23355: peptidoglycan glycosyltransferase FtsI [K03587; EC 3.4.16.4]
JJJ10_29365: hypothetical protein [K03587; EC 3.4.16.4]
dacD (JJJ10_09550): serine-type D-Ala-D-Ala carboxypeptidase DacD [K07258; EC 3.4.16.4]
dacC (JJJ10_18830): serine-type D-Ala-D-Ala carboxypeptidase [K07258; EC 3.4.16.4]
dacA (JJJ10_20015): D-alanyl-D-alanine carboxypeptidase DacA [K07258; EC 3.4.16.4]
dacB (JJJ10_02825): serine-type D-Ala-D-Ala carboxypeptidase [K07259; EC 3.4.16.4, 3.4.21.-]

This pathway is Peptidoglycan biosynthesis - Klebsiella grimontii.
KEGG pathway kgr00550
Class: Metabolism > Glycan biosynthesis and metabolism
